L-tryptophan degradation via kynurenine pathway in Amycolatopsis lurida NRRL 2430

Class: Amino-acid degradation. Proteins placed by automatic annotation (unreviewed entries).

Sub-pathway: L-kynurenine from L-tryptophan
Step 1 of 2: tryptophan 2,3-dioxygenase (EC 1.13.11.11). Genes: kynA (BB31_19155, A0A2P2FSC6)
  L-tryptophan + O2 = N-formyl-L-kynurenine [RHEA:24536]
